Organism: Theobroma cacao
Source: CocoaCyc enzyme list, placed on PMN pathways by enzyme name (computationally predicted pathway/genome database)

Steps:
1. cyanidin + UDP-α-D-glucose => cyanidin-3-O-β-D-glucoside + UDP + H+ (EC 2.4.1.115)
   no enzyme is linked to this step in the database
2. cyanidin-3-O-β-D-glucoside + UDP-α-D-xylose => cyanidin 3-O-β-D-sambubioside + UDP + H+ (EC 2.4.2.51)
   enzyme: cyanidin 3-O-glucoside 2''-O-xylosyltransferase, encoded by Thecc.07G100700, Thecc.07G099100, Thecc.07G101000, Thecc.07G101100
3. cyanidin 3-O-β-D-sambubioside + (E)-4-coumaroyl-CoA + H+ => cyanidin 3-O-β-D-(p-coumaroyl)-sambubioside + coenzyme A (EC 2.3.1)
   enzyme: cyanidin 3-O-sambubioside 6''-O-p-coumaroyltransferase, encoded by Thecc.02G170000, Thecc.02G169400, Thecc.02G169900, Thecc.04G173100, Thecc.04G172900, Thecc.02G119100
4. cyanidin-3-O-β-D-glucoside + (E)-4-coumaroyl-CoA => cyanidin 3-O-β-D-p-coumaroylglucoside + coenzyme A (EC 2.3.1)
   enzyme: cyanidin 3-O-glucoside 6''-O-p-coumaroyltransferase, encoded by Thecc.02G170000, Thecc.02G169400, Thecc.02G169900, Thecc.04G173100, Thecc.04G172900, Thecc.02G119100
   follows step 1
5. cyanidin 3-O-β-D-p-coumaroylglucoside + UDP-α-D-xylose => cyanidin 3-O-β-D-(p-coumaroyl)-sambubioside + UDP (EC 2.4.2)
   enzyme: cyanidin 3-O-p-coumaroylglucoside 2-O\"-xylosyltransferase, encoded by Thecc.07G100700, Thecc.07G099100, Thecc.07G101000, Thecc.07G101100
6. cyanidin 3-O-β-D-(p-coumaroyl)-sambubioside + UDP-α-D-glucose => cyanidin 3-O-[2"-O-(xylosyl)-6"-O-(p-coumaroyl) glucoside] 5-O-glucoside + UDP (EC 2.4.1)
   enzyme: cyanidin 3-O-[2\"-O-(xylosyl)-6\"-O-(p-coumaroyl) glucoside] 5-O-glucosyltransferase, encoded by Thecc.01G115100
   follows step 3
7. cyanidin 3-O-[2"-O-(xylosyl)-6"-O-(p-coumaroyl) glucoside] 5-O-glucoside + malonyl-CoA + H+ => cyanidin 3-O-[2"-O-(xylosyl)-6"-O-(p-coumaroyl) glucoside] 5-O-malonylglucoside + coenzyme A (EC 2.3.1)
   no enzyme is linked to this step in the database
8. cyanidin 3-O-[2"-O-(xylosyl)-6"-O-(p-coumaroyl) glucoside] 5-O-malonylglucoside + 1-O-sinapoyl-β-D-glucose => cyanidin 3-O-[2"-O-(2"'-O-(sinapoyl) xylosyl) 6"-O-(p-coumaroyl) glucoside] 5-O-[6""-O-(malonyl) glucoside + D-glucopyranose (EC 2.3.1)
   no enzyme is linked to this step in the database
9. cyanidin 3-O-[2"-O-(2"'-O-(sinapoyl) xylosyl) 6"-O-(p-coumaroyl) glucoside] 5-O-[6""-O-(malonyl) glucoside + 1-O-sinapoyl-β-D-glucose => cyanidin 3-O-[2"-O-(2"'-O-(sinapoyl) xylosyl) 6"-O-(p-O-(glucosyl)-p-coumaroyl) glucoside] 5-O-[6""-O-(malonyl) glucoside + sinapate + H+ (EC 2.4.1)
   no enzyme is linked to this step in the database

Genes (11): Thecc.07G100700, Thecc.07G099100, Thecc.07G101000, Thecc.07G101100, Thecc.02G170000, Thecc.02G169400, Thecc.02G169900, Thecc.04G173100, Thecc.04G172900, Thecc.02G119100, Thecc.01G115100

Pathway name: anthocyanidin modification (Arabidopsis)

Identifier: PWY-7450
Synonyms: Arabidopsis anthocyanin A11 biosynthesis
Pathway class: Anthocyanin Biosynthesis
Linked pathways: cyanidin -> anthocyanin biosynthesis
Evidence in the reference record: experimental
References: PMID 20035037, 11830144, 15807784, 21899608, 17425720, 17292360, 17600138, 23298714

Summary (from the reference record of this pathway):
The phenylpropanoid biosynthesis (see phenylpropanoid biosynthesis, initial reactions, phenylpropanoid biosynthesis) generates a multitude of compounds involved in structural integrity, plant defense and interactions with the biotic and abiotic environment [PMID 20035037]. It is also the gateway to a number of phenylpropanoid derivatives, for instance flavonoids which fulfill important roles in the reproduction and survival of plants. The model plant Arabidopsis thaliana represents the most thoroughly researched plant in terms of elucidating the biosynthetic routes, enzymes, encoding genes and regulatory aspects of the diverse compound classes originating from the basic phenylpropanoids. Descendants of this compounds, e.g. simple anthocyanins are often further modified by sequential hydroxylation, methylation, glucosylation and acylation which often results in complex anthocyanin structures such as the main anthocyanin found in Arabidopsis, i.e. -O-(2 [PMID 11830144]. Such modifications are discussed as metabolic events which may alter light-absorption properties, stabilize pigments, effect water solubility, lower enzymatic degradation and enhance their bioavailability in diet. The pathway depicted above describes the biosynthetic route of this compound also referred to as A11 according to the classification of [PMID 15807784]. Although the various steps leading to A11 have been enzymatically characterized and the reaction sequence is supported by experimental data certain modifications may still occur in a different order, for instance the xylosylation [PMID 21899608] or early acylation [PMID 17425720] of cyanidin-3-O-β-D-glucoside which is illustrated by the fork in the pathway which eventually merges into the formation of -O-xylosyl) 6. Nevertheless, in general the biosynthetic route to A11 is thought to proceed in a defined order rather than in a network of reactions [PMID 17425720]. Oftentimes enzymes catalyzing modification steps in secondary metabolism are characterized by broad substrate specificity and may not be identifiable through sequence homology which requires variegated approaches including transcriptomics and metabolomics analyses [PMID 17425720, 15807784, 17292360, 15908604]. The xylosylation at C-2" and the coumaryolation at C-6" appear to be the first modifications of cyanidin-3-O-β-D-glucoside because cyanidin 3,5-di-O-β-D-glucoside is not a suitable acceptor for the corresponding cyanidin 2"-xylosyltransferase [PMID 21899608] and cyanidin 6"-coumaroyltransferase [PMID 17425720]. Following the 5-O-glucosylation of -O-xylosyl) 6 [PMID 15807784] malonysation of the 5-Oglucose moiety is next because the cyanidin 5-O-glucoside 6"-O-malonyltransferase (5MaT) does not accept more advanced modified cyanide where the coumaroyl group has been further glucosylated [PMID 17292360]. In vivo experiments with Arabidopsis mutants with a knocked out serine carboxypeptidase-like (SCPL) enzyme that catalyzes sinapoylation indicate that this is the second to last step in the A11 formation [PMID 17600138] which biosynthesis is finalized by an acylglucose dependent anthocyanin glucosyltransferase [PMID 23298714].
